LPS lipid A biosynthesis in Brevundimonas alba

Class: Bacterial outer membrane biogenesis. Proteins placed by automatic annotation (unreviewed entries).

Member: glucosamine-1-phosphate N-acetyltransferase (EC 2.3.1.157); UDP-N-acetylglucosamine diphosphorylase (EC 2.7.7.23). Genes: glmU (GGQ87_002415, A0A7X5YLF6)
  alpha-D-glucosamine 1-phosphate + acetyl-CoA = N-acetyl-alpha-D-glucosamine 1-phosphate + CoA + H(+) [RHEA:13725]
  N-acetyl-alpha-D-glucosamine 1-phosphate + UTP + H(+) = UDP-N-acetyl-alpha-D-glucosamine + diphosphate [RHEA:13509]
Member: UDP-3-O-(3-hydroxymyristoyl)glucosamine N-acyltransferase (EC 2.3.1.191). Genes: lpxD (GGQ87_002550, A0A7X5YLP5)
  a UDP-3-O-[(3R)-3-hydroxyacyl]-alpha-D-glucosamine + a (3R)-hydroxyacyl-[ACP] = a UDP-2-N,3-O-bis[(3R)-3-hydroxyacyl]-alpha-D-glucosamine + holo-[ACP] + H(+) [RHEA:53836]
